Pathway: Folate biosynthesis - Desulfoglaeba alkanexedens
KEGG pathway dax00790
Organism: Desulfoglaeba alkanexedens (Prokaryotes > Bacteria > Thermodesulfobacteriota > Desulfoglaeba)
Derived from the reference map by orthology, which does not show that the pathway is active here.
Class: Metabolism > Metabolism of cofactors and vitamins

## PreQ1 biosynthesis, GTP => 7-Aminomethyl-7-deazaguanine (module M00988, complete in this genome)
Step 1: GTP => Formamidopyrimidine nucleoside triphosphate. GTP + H2O <=> Formamidopyrimidine nucleoside triphosphate (R00428, EC 3.5.4.16). Catalysed by GTP cyclohydrolase IB: FDQ92_04820.
Step 2: Formamidopyrimidine nucleoside triphosphate => 2,5-Diaminopyrimidine nucleoside triphosphate. Formamidopyrimidine nucleoside triphosphate + H2O <=> 2,5-Diaminopyrimidine nucleoside triphosphate + Formate (R05046, EC 3.5.4.16). Catalysed by GTP cyclohydrolase IB: FDQ92_04820.
Step 3: 2,5-Diaminopyrimidine nucleoside triphosphate <=> 2,5-Diamino-6-(5'-triphosphoryl-3',4'-trihydroxy-2'-oxopentyl)-amino-4-oxopyrimidine (R05048, EC 3.5.4.16). Catalysed by GTP cyclohydrolase IB: FDQ92_04820.
Step 4: 2,5-Diamino-6-(5'-triphosphoryl-3',4'-trihydroxy-2'-oxopentyl)-amino-4-oxopyrimidine => 7,8-Dihydroneopterin 3'-triphosphate. 7,8-Dihydroneopterin 3'-triphosphate + H2O <=> 2,5-Diamino-6-(5'-triphosphoryl-3',4'-trihydroxy-2'-oxopentyl)-amino-4-oxopyrimidine (R04639, EC 3.5.4.16). Catalysed by GTP cyclohydrolase IB: FDQ92_04820.
Step 5: 7,8-Dihydroneopterin 3'-triphosphate => 6-Carboxy-5,6,7,8-tetrahydropterin. 7,8-Dihydroneopterin 3'-triphosphate + H2O <=> 6-Carboxy-5,6,7,8-tetrahydropterin + Acetaldehyde + Triphosphate (R09959, EC 4.1.2.50). Catalysed by 6-pyruvoyltetrahydropterin/6-carboxytetrahydropterin synthase: queD (FDQ92_09770), queD (FDQ92_04120).
Step 6: 6-Carboxy-5,6,7,8-tetrahydropterin => 7-Carboxy-7-carbaguanine. 6-Carboxy-5,6,7,8-tetrahydropterin <=> 7-Carboxy-7-carbaguanine + Ammonia (R10002, EC 4.3.99.3). Catalysed by 7-carboxy-7-deazaguanine synthase: FDQ92_09765.
Step 7: 7-Carboxy-7-carbaguanine => 7-Cyano-7-carbaguanine. 2 ATP + Ammonia + 7-Carboxy-7-carbaguanine <=> 2 AMP + 2 Diphosphate + 7-Cyano-7-carbaguanine (R09978, EC 6.3.4.20). Catalysed by 7-cyano-7-deazaguanine synthase: queC (FDQ92_09760).
Step 8: 7-Cyano-7-carbaguanine => 7-Aminomethyl-7-carbaguanine. 7-Aminomethyl-7-carbaguanine + 2 NADP+ <=> 7-Cyano-7-carbaguanine + 2 NADPH + 2 H+ (R07605, EC 1.7.1.13). Catalysed by 7-cyano-7-deazaguanine reductase: queF (FDQ92_07645).

## Tetrahydrofolate biosynthesis, GTP => THF (module M00126, partly present)
Step 1: GTP => Formamidopyrimidine nucleoside triphosphate. Reaction R00428 (FDQ92_04820), as in step 1 of module M00988.
Step 2: Formamidopyrimidine nucleoside triphosphate => 2,5-Diaminopyrimidine nucleoside triphosphate. Reaction R05046 (FDQ92_04820), as in step 2 of module M00988.
Step 3: 2,5-Diaminopyrimidine nucleoside triphosphate => 2,5-Diamino-6-(5'-triphosphoryl-3',4'-trihydroxy-2'-oxopentyl)-amino-4-oxopyrimidine. Reaction R05048 (FDQ92_04820), as in step 3 of module M00988.
Step 4: 2,5-Diamino-6-(5'-triphosphoryl-3',4'-trihydroxy-2'-oxopentyl)-amino-4-oxopyrimidine => 7,8-Dihydroneopterin 3'-triphosphate. Reaction R04639 (FDQ92_04820), as in step 4 of module M00988.
Step 5: 7,8-Dihydroneopterin 3'-triphosphate => Dihydroneopterin phosphate. Reaction R04638. No gene is listed for this step.
Step 6: Dihydroneopterin phosphate => 7,8-Dihydroneopterin. Reaction R04621. No gene is listed for this step.
  Alternative to steps 5-6: 7,8-Dihydroneopterin 3'-triphosphate => 7,8-Dihydroneopterin. 7,8-Dihydroneopterin 3'-triphosphate + 3 H2O <=> 7,8-Dihydroneopterin + 3 Orthophosphate (R04620, EC 3.1.3.1). Catalysed by alkaline phosphatase: FDQ92_13955.
Step 7: 7,8-Dihydroneopterin => 6-(Hydroxymethyl)-7,8-dihydropterin. Reaction R03504. No gene is listed for this step.
Step 8: 6-(Hydroxymethyl)-7,8-dihydropterin => 6-Hydroxymethyl-7,8-dihydropterin diphosphate. ATP + 6-(Hydroxymethyl)-7,8-dihydropterin <=> AMP + 6-Hydroxymethyl-7,8-dihydropterin diphosphate (R03503, EC 2.7.6.3). Catalysed by 2-amino-4-hydroxy-6-hydroxymethyldihydropteridine diphosphokinase: folK (FDQ92_00970).
Step 9: From the product of step 7: 6-(Hydroxymethyl)-7,8-dihydropterin => Dihydropteroate. 6-(Hydroxymethyl)-7,8-dihydropterin + 4-Aminobenzoate <=> Dihydropteroate + H2O (R03066, EC 2.5.1.15). Catalysed by dihydropteroate synthase: folP (FDQ92_12160).
Step 10: From the product of step 8: 6-Hydroxymethyl-7,8-dihydropterin diphosphate => Dihydropteroate. 6-Hydroxymethyl-7,8-dihydropterin diphosphate + 4-Aminobenzoate <=> Diphosphate + Dihydropteroate (R03067, EC 2.5.1.15). Catalysed by dihydropteroate synthase: folP.
Step 11: Dihydropteroate => Dihydrofolate. ATP + Dihydropteroate + L-Glutamate <=> ADP + Orthophosphate + Dihydrofolate (R02237, EC 6.3.2.12, 6.3.2.17). Catalysed by dihydrofolate synthase / folylpolyglutamate synthase: FDQ92_10400.
Step 12: Dihydrofolate <=> Tetrahydrofolate. Reaction R00936 or R00939. No gene is listed for this step.

## Further reactions
  GTP => 2,5-Diamino-6-(5-phospho-D-ribosylamino)pyrimidin-4(3H)-one. GTP + 4 H2O <=> Formate + 2,5-Diamino-6-(5-phospho-D-ribosylamino)pyrimidin-4(3H)-one + 2 Orthophosphate (R00425, EC 3.5.4.25). Catalysed by 3,4-dihydroxy 2-butanone 4-phosphate synthase / GTP cyclohydrolase II: FDQ92_10830.
  7,8-Dihydroneopterin 3'-triphosphate => 6-Pyruvoyltetrahydropterin. 7,8-Dihydroneopterin 3'-triphosphate <=> 6-Pyruvoyltetrahydropterin + Triphosphate (R04286, EC 4.2.3.12). Catalysed by 6-pyruvoyltetrahydropterin/6-carboxytetrahydropterin synthase: queD.
  GTP => (8S)-3',8-Cyclo-7,8-dihydroguanosine 5'-triphosphate. GTP + S-Adenosyl-L-methionine + Reduced acceptor <=> (8S)-3',8-Cyclo-7,8-dihydroguanosine 5'-triphosphate + 5'-Deoxyadenosine + L-Methionine + Acceptor (R09394, EC 4.1.99.22). Catalysed by GTP 3',8-cyclase: moaA (FDQ92_14275).
  (8S)-3',8-Cyclo-7,8-dihydroguanosine 5'-triphosphate => Precursor Z. (8S)-3',8-Cyclo-7,8-dihydroguanosine 5'-triphosphate + H2O <=> Precursor Z + Diphosphate (R11372, EC 4.6.1.17). Catalysed by cyclic pyranopterin monophosphate synthase: moaC (FDQ92_06435).
  Adenylated molybdopterin => Molybdoenzyme molybdenum cofactor. Adenylated molybdopterin + Molybdate <=> Molybdoenzyme molybdenum cofactor + AMP + H2O (R09735, EC 2.10.1.1). Catalysed by molybdopterin molybdotransferase: FDQ92_09730, FDQ92_10235, FDQ92_08475.
  4-(beta-D-Ribofuranosyl)aniline 5'-phosphate + 6-Hydroxymethyl-7,8-dihydropterin diphosphate => N-[(7,8-Dihydropterin-6-yl)methyl]-4-(beta-D-ribofuranosyl)aniline 5'-phosphate. 6-Hydroxymethyl-7,8-dihydropterin diphosphate + 4-(beta-D-Ribofuranosyl)aniline 5'-phosphate <=> N-[(7,8-Dihydropterin-6-yl)methyl]-4-(beta-D-ribofuranosyl)aniline 5'-phosphate + Diphosphate (R10339, EC 2.5.1.105). Catalysed by 7,8-dihydropterin-6-yl-methyl-4-(beta-D-ribofuranosyl)aminobenzene 5'-phosphate synthase: FDQ92_13410, FDQ92_08235.
  Tetrahydrofolate <=> THF-L-glutamate. ATP + Tetrahydrofolate + L-Glutamate <=> ADP + Orthophosphate + THF-L-glutamate (R00942, EC 6.3.2.17). Catalysed by dihydrofolate synthase / folylpolyglutamate synthase: FDQ92_10400.
  Molybdoenzyme molybdenum cofactor => Guanylyl molybdenum cofactor. Molybdoenzyme molybdenum cofactor + GTP <=> Guanylyl molybdenum cofactor + Diphosphate (R11581, EC 2.7.7.77). Catalysed by molybdenum cofactor guanylyltransferase: FDQ92_08470.
  Chorismate => 4-Amino-4-deoxychorismate. Chorismate + L-Glutamine <=> 4-Amino-4-deoxychorismate + L-Glutamate (R01716, EC 2.6.1.85). Catalysed by para-aminobenzoate synthetase component II: FDQ92_12195; para-aminobenzoate synthetase component I: pabB (FDQ92_12190).
  4-Amino-4-deoxychorismate => 4-Aminobenzoate. 4-Amino-4-deoxychorismate <=> 4-Aminobenzoate + Pyruvate (R05553, EC 4.1.3.38). Catalysed by 4-amino-4-deoxychorismate lyase: FDQ92_10295.
  THF-polyglutamate <=> THF-polyglutamate. ATP + THF-polyglutamate(n) + L-Glutamate <=> ADP + Orthophosphate + THF-polyglutamate(n+1) (R04241, EC 6.3.2.17). Catalysed by dihydrofolate synthase / folylpolyglutamate synthase: FDQ92_10400.

## Modules complete in this genome
  PreQ1 biosynthesis, GTP => 7-Aminomethyl-7-deazaguanine (M00988)
